ammonia assimilation cycle II

Organism: Populus trichocarpa
Source: PoplarCyc Gramene table (computationally predicted pathway/genome database)

Identifier: PWY-6964
Synonyms: GS/GOGAT pathway
Pathway class: Ammonia Assimilation
Evidence in the reference record: computational

Summary (from the reference record of this pathway):
The primary nitrogen assimilation routes in photosynthetic eukaryotes and prokaryotes are nitrogen fixation, nitrate assimilation, and ammonia assimilation. Ammonia is liberated by photorespiration, protein and amino acid metabolism, and the breakdown of nitrogen transport compounds. The rate of ammonia generation during photorespiration is about 10 times the rate of nitrate assimilation. The ammonia released from photorespiration is immediately re-assimilated via the ammonia assimilation cycle. The net result of this cycle is the conversion of one molecule of ammonia to one molecule of glutamate at the expense of one ATP molecule. The pathway includes two steps catalyzed by glutamine synthetase (GS) and glutamate synthase (also known as glutamine oxoglutarate aminotansferase or GOGAT), and thus is often referred to as the GS/GOGAT pathway. Two types of GOGAT are known in photosynthetic organisms - NADH-dependent, and ferredoxin-dependent. NADH-GOGAT is found in the nucleus of vascular plants, fungi, and diatoms (see ammonia assimilation cycle I). The ferredoxin-dependent enzyme is only found in Cyanobacteria and photosynthetic eukaryotes (this pathway). An NADPH-dependent version of GOGAT is found in non-photosynthetic bacteria and archaea (see ammonia assimilation cycle III).

Reactions in order:
1. ammonium + L-glutamate + ATP => H+ + L-glutamine + ADP + phosphate (EC 6.3.1.2; GLUTAMINESYN-RXN)
   enzyme: glutamate-ammonia ligase, encoded by GDPS-48125, GDPS-50960, GDPS-45815, GDPS-46334, GDPS-45689, GDPS-53904, GDPS-52073, GDPS-47860, GDPS-52074, GDPS-52072, GDPS-49161, GDPS-45498, GDPS-47696, GDPS-48672, GDPS-47051, GDPS-49374, GDPS-52246, GDPS-53289
2. 2-oxoglutarate + L-glutamine + 2 reduced ferredoxin [iron-sulfur] cluster + 2 H+ => 2 L-glutamate + 2 oxidized ferredoxin [iron-sulfur] cluster (EC 1.4.7.1; GLUTAMATE-SYNTHASE-FERREDOXIN-RXN)
   enzyme: glutamate synthase (ferredoxin)<p, encoded by GDPS-49056, GDPS-49263, GDPS-49055

Genes (21): GDPS-48125, GDPS-50960, GDPS-45815, GDPS-46334, GDPS-45689, GDPS-53904, GDPS-52073, GDPS-47860, GDPS-52074, GDPS-52072, GDPS-49161, GDPS-45498, GDPS-47696, GDPS-48672, GDPS-47051, GDPS-49374, GDPS-52246, GDPS-53289, GDPS-49056, GDPS-49263, GDPS-49055
